Teichoic acid biosynthesis - Treponema pallidum subsp. pallidum Nichols
KEGG pathway tpw00552
Organism: Treponema pallidum subsp. pallidum Nichols (Prokaryotes > Bacteria > Spirochaetota > Treponema)
Projected from a reference pathway through KEGG orthologs, so not all of it need apply to this organism.
Only part of this genome's gene assignments is listed here.
Class: Metabolism > Glycan biosynthesis and metabolism

Reactions:
- N-Acetyl-alpha-D-glucosaminyl-diphospho-ditrans,octacis-undecaprenol + UDP-N-acetyl-D-mannosamine => N-Acetyl-beta-D-mannosaminyl-(1->4)-N-acetyl-alpha-D-glucosaminyl-diphospho-ditrans,octacis-undecaprenol. UDP-N-acetyl-D-mannosamine + N-Acetyl-alpha-D-glucosaminyl-diphospho-ditrans,octacis-undecaprenol <=> N-Acetyl-beta-D-mannosaminyl-(1->4)-N-acetyl-alpha-D-glucosaminyl-diphospho-ditrans,octacis-undecaprenol + UDP (R06129, EC 2.4.1.187). Catalysed by N-acetylglucosaminyldiphosphoundecaprenol N-acetyl-beta-D-mannosaminyltransferase: wecG (TPANIC_0275).
